Organism: Olea europaea
Source: MapMan bin assignment (PLAZA 5.0)

Genes assigned to this bin (11):
Oeu002547.1, Oeu009074.1, Oeu025691.2, Oeu029911.1, Oeu030169.1, Oeu030171.1, Oeu037177.1, Oeu039535.2, Oeu050227.1, Oeu050468.1, Oeu063230.2

MapMan bin: Solute transport > primary active transport > P-type ATPase superfamily > P3 family > P3A-type proton-translocating ATPase (AHA)
Identifier: 24.1.2.3.1
Parent bin: Solute transport > primary active transport > P-type ATPase superfamily > P3 family
